beta-Alanine metabolism - Streptococcus ruminicola
KEGG pathway srum00410
Organism: Streptococcus ruminicola (Prokaryotes > Bacteria > Bacilli > Streptococcus)
Derived from the reference map by orthology, which does not show that the pathway is active here.
Class: Metabolism > Metabolism of other amino acids

Reactions:
* beta-Alanine => Pantothenate. ATP + (R)-Pantoate + beta-Alanine <=> AMP + Diphosphate + Pantothenate (R02473, EC 6.3.2.1). Catalysed by pantoate--beta-alanine ligase: GPZ88_05385.
* L-Aspartate => beta-Alanine. L-Aspartate <=> beta-Alanine + CO2 (R00489, EC 4.1.1.11). Catalysed by aspartate 1-decarboxylase: GPZ88_05380.
